Pathway: Carbapenem biosynthesis - Frigoribacterium sp. NBH87
KEGG pathway frn00332
Organism: Frigoribacterium sp. NBH87 (Prokaryotes > Bacteria > Actinomycetota > Frigoribacterium)
Projected from a reference pathway through KEGG orthologs, so not all of it need apply to this organism.
Class: Metabolism > Biosynthesis of other secondary metabolites

Carbapenems are broad-spectrum beta-lactam antibiotics, which are often considered as the antibiotics of last resort. A naturally occurring carbapenem, thienamycin, was first discovered in Streptomyces cattleya. This diagram shows how a simple carbapenem, carbapenem-3-carboxylate, is synthesized from malonyl-CoA and pyrroline-5-carboxylate. For structurally complex carbapenems, such as thienamycin, olivanic acid, epi-thienamycin and carbapenems of the OA-6129 group, uncertainty remains about the mechanism and timing for the inversion of the C-5 carbapenam bridgehead, the desaturation of the C-2/C-3 bond and the attachment of the C-2 and C-6 side chains.

Reactions:
* L-Glutamate => L-Glutamyl 5-phosphate. ATP + L-Glutamate <=> ADP + L-Glutamyl 5-phosphate (R00239, EC 2.7.2.11). Catalysed by glutamate 5-kinase: proB (F1C15_04050).
* L-Glutamyl 5-phosphate => L-Glutamate 5-semialdehyde. L-Glutamate 5-semialdehyde + Orthophosphate + NADP+ <=> L-Glutamyl 5-phosphate + NADPH + H+ (R03313, EC 1.2.1.41). Catalysed by glutamate-5-semialdehyde dehydrogenase: F1C15_04045.
